L-valine biosynthesis in Gilliamella apis

Class: Amino-acid biosynthesis. Proteins placed by automatic annotation (unreviewed entries).

Sub-pathway: L-valine from pyruvate
Step 1 of 4: acetolactate synthase (EC 2.2.1.6). Genes: DKK78_07965 (A0A2V4DRN9), DKK78_07970 (A0A2V4DXV9), DKK78_08850 (A0A2V4DYK0)
  2 pyruvate + H(+) = (2S)-2-acetolactate + CO2 [RHEA:25249]
Step 2 of 4: ketol-acid reductoisomerase (NADP(+)) (EC 1.1.1.86); ketol-acid reductoisomerase [NAD(P)(+)] (EC 1.1.1.383). Genes: ilvC (DKK78_08700, A0A242P0G2)
  (2R)-2,3-dihydroxy-3-methylbutanoate + NADP(+) = (2S)-2-acetolactate + NADPH + H(+) [RHEA:22068]
  (2R,3R)-2,3-dihydroxy-3-methylpentanoate + NADP(+) = (S)-2-ethyl-2-hydroxy-3-oxobutanoate + NADPH + H(+) [RHEA:13493]
Step 3 of 4: dihydroxy-acid dehydratase (EC 4.2.1.9). Genes: ilvD (DKK78_08865, A0A2V4DLS4)
  (2R)-2,3-dihydroxy-3-methylbutanoate = 3-methyl-2-oxobutanoate + H2O [RHEA:24809]
  (2R,3R)-2,3-dihydroxy-3-methylpentanoate = (S)-3-methyl-2-oxopentanoate + H2O [RHEA:27694]
Step 4 of 4: branched-chain-amino-acid transaminase (EC 2.6.1.42). Genes: ilvE (DKK78_08860, A0A2V4DPE8)
  L-isoleucine + 2-oxoglutarate = (S)-3-methyl-2-oxopentanoate + L-glutamate [RHEA:24801]
  L-valine + 2-oxoglutarate = 3-methyl-2-oxobutanoate + L-glutamate [RHEA:24813]
  L-leucine + 2-oxoglutarate = 4-methyl-2-oxopentanoate + L-glutamate [RHEA:18321]
